PpGpp biosynthesis in Acetobacterium bakii

Class: Purine metabolism. Proteins placed by automatic annotation (unreviewed entries).

Sub-pathway: ppGpp from GTP
Step 1 of 2: GTP diphosphokinase (EC 2.7.6.5). Genes: AKG39_08365 (A0A0L6U1E4)
  GTP + ATP = guanosine 3'-diphosphate 5'-triphosphate + AMP [RHEA:22088]

Not placed at a step:
Other members. Genes: AKG39_17945 (A0A0L6TVU9), AKG39_15810 (A0A0L6TWZ1), AKG39_15960 (A0A0L6TWZ5)
